glucosinolate biosynthesis from trihomomethionine

Organism: Brassica rapa FPsc
Source: Brapa_FPscCyc table of 20180702 (computationally predicted pathway/genome database)

Reactions in order:
1. L-trihomomethionine + 2 dioxygen + 2 reduced [NADPH-hemoprotein reductase] => 3 H2O + CO2 + 2 oxidized [NADPH-hemoprotein reductase] + (E)-6-(methylthio)hexanaldoxime (EC 1.14.14; RXNQT-4310)
   enzyme: CYP79F1 trihomomethionine monooxygenase, encoded by Brara.B03229, Brara.C01371, Brara.D02548, Brara.E00957, Brara.F01137
2. (E)-6-(methylthio)hexanaldoxime + dioxygen + a reduced [NADPH-hemoprotein reductase] => 1-aci-nitro-6-(methylsulfanyl)hexane + H2O + an oxidized [NADPH-hemoprotein reductase] (RXN-11416)
   enzyme: CYP83A1 6-methylthiohexanaldoxime monooxygenase, encoded by Brara.D00699, Brara.D02547
3. 1-aci-nitro-6-(methylsulfanyl)hexane + glutathione => (E)-1-(glutathion-S-yl)-N-hydroxy-ω-(methylsulfanyl)hexan-1-imine + H2O (RXN-11424; spontaneous)
4. (E)-1-(glutathion-S-yl)-N-hydroxy-ω-(methylsulfanyl)hexan-1-imine + H2O => (E)-1-(L-cysteinylglycin-S-yl)-N-hydroxy-ω-(methylsulfanyl)hexan-1-imine + L-glutamate (EC 3.4.19.16; RXN-11432)
   no enzyme is linked to this step in the database
5. (E)-1-(L-cysteinylglycin-S-yl)-N-hydroxy-ω-(methylsulfanyl)hexan-1-imine + H2O => 6-(methylthio)hexyl-thiohydroximate + L-seryl-glycine (EC 4.4.1; RXN-11440)
   enzyme: (E)-1-(glycylcystein-S-yl)-6-(methylthio)-hexylhydroximate C-S lyase, encoded by Brara.A00877, Brara.C02465, Brara.G00024, Brara.I01138, Brara.I04453, Brara.K00024, Brara.K00025
6. UDP-α-D-glucose + 6-(methylthio)hexyl-thiohydroximate => H+ + 5-(methylthio)pentyldesulfoglucosinolate + UDP (EC 2.4.1.195; RXNQT-4325)
   enzyme: UDP-glucose: 6-methylthiohexylhydroximate S-glucosyltransferase, encoded by Brara.I03192
7. 5-(methylthio)pentyldesulfoglucosinolate + 3'-phosphoadenylyl-sulfate => adenosine 3',5'-bisphosphate + H+ + 5-(methylthio)pentyl-glucosinolate (EC 2.8.2; RXNQT-4330)
   enzyme: 5-(methylthio)pentyldesulfoglucosinolate sulfotransferase, encoded by Brara.A02502, Brara.B02107, Brara.F01334, Brara.G02189, Brara.G02289, Brara.G02290, Brara.G02291, Brara.G03205, Brara.G03206, Brara.G03208, Brara.I01215, Brara.I01530, Brara.I01531, Brara.I01651, Brara.I01652
8. 5-(methylthio)pentyl-glucosinolate + dioxygen + NADPH + H+ => 5-(methylsulfinyl)pentyl-glucosinolate + H2O + NADP+ (EC 1.14.13.237; RXNQT-4335)
   enzyme: 5-(methylthio)pentylglucosinolate S-oxygenase, encoded by Brara.B00261, Brara.C04244, Brara.C04245, Brara.I01443, Brara.I01446, Brara.I05131, Brara.J02468
9. 5-(methylsulfinyl)pentyl-glucosinolate + dioxygen => 4-pentenylglucosinolate + methanesulfonate + H+ (EC 1.14.11; RXNQT-4344)
   no enzyme is linked to this step in the database

Genes (37): Brara.B03229, Brara.C01371, Brara.D02548, Brara.E00957, Brara.F01137, Brara.D00699, Brara.D02547, Brara.A00877, Brara.C02465, Brara.G00024, Brara.I01138, Brara.I04453, Brara.K00024, Brara.K00025, Brara.I03192, Brara.A02502, Brara.B02107, Brara.F01334, Brara.G02189, Brara.G02289, Brara.G02290, Brara.G02291, Brara.G03205, Brara.G03206, Brara.G03208, Brara.I01215, Brara.I01530, Brara.I01531, Brara.I01651, Brara.I01652, Brara.B00261, Brara.C04244, Brara.C04245, Brara.I01443, Brara.I01446, Brara.I05131, Brara.J02468

Identifier: PWYQT-4472
Pathway class: Glucosinolate Biosynthesis
Linked pathways: 7-(methylsulfanyl)-2-oxoheptanoate -> aliphatic glucosinolate biosynthesis, side chain elongation cycle
Evidence in the reference record: experimental
References: PMID 19483696, 20303821, 18799661

Summary (from the reference record of this pathway):
Glucosinolates are nitrogen and sulfur containing secondary metabolites found mainly in the order Capparales, which includes crop plants such as oilseed rape, and the model plant Arabidopsis of the Brassicaceae family. Glucosinolates play an important role in plant defense. They also give the typical sharp taste and odor to many members of the Brassicaceae family such as mustard. Glucosinolates are derived from amino acids including methionine, phenylalanine and tyrosine, or tryptophan and are grouped into aliphatic, aromatic, and indolic glucosinolates, respectively. Most of our knowledge on glucosinolate metabolism came from studies in Arabidopsis. Arabidopsis accumulates over 30 different glucosinolates, of which the majority are aliphatic glucosinolates derived from chain elongated methionine (range from homomethionine to hexahomomethionine) (compare aliphatic glucosinolate biosynthesis, side chain elongation cycle). The profile of these glucosinolates varies a lot among Arabidopsis ecotypes, a result of allelic variation of the genes involved in glucosinolate biosynthesis. The conversion of aldoxime to thiohydroximate in glucosinolate biosynthesis involves the incorporation of reduced sulfur. Cysteine was previously suggested to be the sulfur-donor. Recent evidence indicates, however, glutathione is more likely to be the sulfur-donating molecule [PMID 19483696].
